Complex: Predicted complex OGFOD1-PGAP2
Organism: Homo sapiens
Complex Portal accession: CPX-18941

Components:
OGFOD1 (Prolyl 3-hydroxylase OGFOD1, UniProt Q8N543)
PGAP2 (Acyltransferase PGAP2, UniProt Q9UHJ9)

hu.MAP: huMAP3_00818.1
Evidence: machine learning method evidence used in automatic assertion (ECO:0008004)